Propanoate metabolism in Bacteroides stercoris ERR2230142
Subsystem of AGORA2 Bacteroides stercoris ERR2230142, a genome-scale metabolic model of Bacteroides stercoris ERR2230142, version 2.01. It holds 6 reactions and 11 genes.

reaction | equation | compartment | EC | gene rule | PMID
AACOAT: Acetoacetyl Coenzyme A:Acetate Coa-Transferase | Acetoacetate + ATP + CoA → Acetoacetyl-CoA + AMP + Diphosphate | cytosol | 6.2.1.16 | (ERR2230142.contigs.RAST.CDS.3360 or ERR2230142.contigs.RAST.CDS.2778 or ERR2230142.contigs.RAST.CDS.2549 or ERR2230142.contigs.RAST.CDS.548 or ERR2230142.contigs.RAST.CDS.1087) and unknown gene | -
MMM2r: Methylmalonyl-CoA mutase | Succinyl-CoA ⇌ (R)-methylmalonyl-CoA(5-) | cytosol | 5.4.99.2 | ERR2230142.contigs.RAST.CDS.2820 or ERR2230142.contigs.RAST.CDS.2821 | -
MME: methylmalonyl-CoA epimerase | (R)-methylmalonyl-CoA(5-) ⇌ (S)-methylmalonyl-CoA(5-) | cytosol | 5.1.99.1 | ERR2230142.contigs.RAST.CDS.394 | -
OBTFL: 2-Oxobutanoate formate lyase | 2-Oxobutanoate + CoA → Formate + Propanoyl-CoA | cytosol | 2.3.1.54 | ERR2230142.contigs.RAST.CDS.154 | -
PTA2: Phosphate acetyltransferase | phosphate + Propanoyl-CoA → CoA + Propanoyl phosphate | cytosol | 2.3.1.8 | ERR2230142.contigs.RAST.CDS.2194 | -
PPAKr: Propionate kinase | ADP + Propanoyl phosphate ⇌ ATP + Propionate | cytosol | 2.7.2.1 | ERR2230142.contigs.RAST.CDS.2193 | -

Genes: ERR2230142.contigs.RAST.CDS.3360, ERR2230142.contigs.RAST.CDS.2778, ERR2230142.contigs.RAST.CDS.2549, ERR2230142.contigs.RAST.CDS.548, ERR2230142.contigs.RAST.CDS.1087, ERR2230142.contigs.RAST.CDS.394, ERR2230142.contigs.RAST.CDS.2820, ERR2230142.contigs.RAST.CDS.2821, ERR2230142.contigs.RAST.CDS.154, ERR2230142.contigs.RAST.CDS.2193, ERR2230142.contigs.RAST.CDS.2194